Lipopolysaccharide biosynthesis in Bacteroides finegoldii ERR1022298
Subsystem of AGORA2 Bacteroides finegoldii ERR1022298, a genome-scale metabolic model of Bacteroides finegoldii ERR1022298, version 2.01. It holds 30 reactions and 11 genes.

1. 3-deoxy-D-manno-octulosonic-acid 8-phosphate synthease, reversible, EC 2.5.1.55
   D-Arabinose 5-phosphate + Water + Phosphoenolpyruvate ⇌ 3-Deoxy-D-manno-octulosonate 8-phosphate + hydrogenphosphate  (cytosol)
   Genes: ERR1022298.contigs.RAST.CDS.3482
   MetaNetX MNXR3176

2. 3-deoxy-manno-octulosonate-8-phosphatase, EC 3.1.3.45
   Water + 3-Deoxy-D-manno-octulosonate 8-phosphate → 3-Deoxy-D-manno-2-octulosonate + hydrogenphosphate  (cytosol)
   Genes: ERR1022298.contigs.RAST.CDS.1389
   MetaNetX MNXR3175

3. 3-deoxy-manno-octulosonate cytidylyltransferase, EC 2.7.7.38
   CTP + 3-Deoxy-D-manno-2-octulosonate → CMP-3-deoxy-D-manno-octulosonate + Diphosphate  (cytosol)
   Genes: ERR1022298.contigs.RAST.CDS.1972
   MetaNetX MNXR69298

4. 3-deoxy-D-manno-octulosonic acid transferase, EC 2.4.99.13
   CMP-3-deoxy-D-manno-octulosonate + KDO-lipid IV(A) ⇌ CMP + proton + KDO(2)-lipid IV(A)  (cytosol)
   Genes: ERR1022298.contigs.RAST.CDS.397
   MetaNetX MNXR3620

5. Endotoxin Synthesis (lauroyl transferase), EC 2.3.1.-
   Dodecanoyl-ACP (n-C12:0ACP) + KDO(2)-lipid IV(A) → acyl carrier protein + KDO(2)-lipid IV(A) with laurate  (cytosol)
   Genes: ERR1022298.contigs.RAST.CDS.2355 or ERR1022298.contigs.RAST.CDS.1567
   MetaNetX MNXR37169

6. Endotoxin Synthesis (myristoyl transferase), EC 2.3.1.-
   KDO(2)-lipid IV(A) with laurate + Myristoyl-ACP (n-C14:0ACP) → acyl carrier protein + KDO(2)-lipid (A)  (cytosol)
   MetaNetX MNXR26675

7. heptosyltransferase I (LPS core synthesis), EC 2.4.1.-
   ADP-L-glycero-D-manno-heptose + KDO(2)-lipid (A) → ADP + proton + heptosyl-kdo2-lipidA  (cytosol)
   MetaNetX MNXR2941

8. heptosyltransferase II (LPS core synthesis), EC 2.4.1.-
   ADP-L-glycero-D-manno-heptose + heptosyl-kdo2-lipidA → ADP + proton + heptosyl-heptosyl-kdo2-lipidA  (cytosol)
   MetaNetX MNXR2942

9. LPS heptose kinase I (LPS core synthesis), EC 2.7.1.166
   ATP + heptosyl-heptosyl-kdo2-lipidA → ADP + proton + phospho-heptosyl-heptosyl-kdo2-lipidA  (cytosol)
   MetaNetX MNXR69227

10. heptosyltransferase III (LPS core synthesis), EC 2.4.1.-
   ADP-L-glycero-D-manno-heptose + phospho-heptosyl-heptosyl-kdo2-lipidA → ADP + proton + heptosyl-phospho-heptosyl-heptosyl-kdo2-lipidA  (cytosol)
   MetaNetX MNXR83108

11. LPS heptose kinase II (LPS core synthesis), EC 2.7.1.167
   ATP + heptosyl-phospho-heptosyl-heptosyl-kdo2-lipidA → ADP + proton + phospho-heptosyl-phospho-heptosyl-heptosyl-kdo2-lipidA  (cytosol)
   MetaNetX MNXR69228

12. 3-deoxy-D-manno-octulosonic acid transferase III (LPS core biosynthesis), EC 2.4.99.12
   CMP-3-deoxy-D-manno-octulosonate + phospho-heptosyl-phospho-heptosyl-heptosyl-kdo2-lipidA → CMP + proton + kdo-phospho-heptosyl-phospho-heptosyl-heptosyl-kdo2-lipidA  (cytosol)
   MetaNetX MNXR69478

13. rhamnosyltransferase I (LPS core biosynthesis), EC 2.4.1.-
   dTDP-L-rhamnose + kdo-phospho-heptosyl-phospho-heptosyl-heptosyl-kdo2-lipidA → dTDP + proton + inner core oligosaccharide lipid A (E coli)  (cytosol)
   MetaNetX MNXR94267

14. glucosyltransferase I (LPS core synthesis), EC 2.4.1.-
   inner core oligosaccharide lipid A (E coli) + UDPglucose → glucosyl-inner core oligosaccharide lipid A + proton + UDP  (cytosol)
   MetaNetX MNXR94192

15. galactosyltransferase I (LPS core synthesis), EC 2.4.1.-
   glucosyl-inner core oligosaccharide lipid A + UDPglucose → galactosyl-glucosyl-inner core oligosaccharide lipid A + proton + UDP  (cytosol)
   MetaNetX MNXR69104

16. glucosyltransferase II (LPS core synthesis), EC 2.4.1.-
   galactosyl-glucosyl-inner core oligosaccharide lipid A + UDPglucose → glucosyl-galactosyl-glucosyl-inner core oligosaccharide lipid A + proton + UDP  (cytosol)
   MetaNetX MNXR69158

17. glucosyltransferase III (LPS core synthesis), EC 2.4.1.-
   glucosyl-galactosyl-glucosyl-inner core oligosaccharide lipid A + UDPglucose → glucosyl-glucosyl-galactosyl-glucosyl-inner core oligosaccharide lipid A + proton + UDP  (cytosol)
   MetaNetX MNXR69159

18. heptosyltransferase IV (LPS core synthesis), EC 2.4.1.56
   ADP-L-glycero-D-manno-heptose + glucosyl-glucosyl-galactosyl-glucosyl-inner core oligosaccharide lipid A → ADP + core oligosaccharide lipid A + proton  (cytosol)
   MetaNetX MNXR83109

19. 3-deoxy-D-manno-octulosonic acid transferase, EC 2.4.99.12
   CMP-3-deoxy-D-manno-octulosonate + 2,3,23-Tetrakis(beta-hydroxymyristoyl)-D-glucosaminyl-1,6-beta-D-glucosamine 1,4-bisphosphate → CMP + proton + KDO-lipid IV(A)  (cytosol)
   Genes: ERR1022298.contigs.RAST.CDS.397
   MetaNetX MNXR3619

20. sedoheptulose 7-phosphate isomerase (reversible), EC 5.3.1.-
   Sedoheptulose 7-phosphate ⇌ D-Glycero-D-manno-heptose 7-phosphate  (cytosol)
   MetaNetX MNXR19002

21. D-glycero-D-manno-heptose 7-phosphate kinase, EC 2.7.1.167, 2.7.7.70
   ATP + D-Glycero-D-manno-heptose 7-phosphate → ADP + D-Glycero-D-manno-heptose 1,7-bisphosphate + proton  (cytosol)
   MetaNetX MNXR58824

22. D-glycero-D-manno-heptose 1,7-bisphosphate phosphatase, EC 3.1.3.82, 3.1.3.83
   D-Glycero-D-manno-heptose 1,7-bisphosphate + Water → D-Glycero-D-manno-heptose 1-phosphate + hydrogenphosphate  (cytosol)
   MetaNetX MNXR2786

23. D-glycero-D-manno-hepose 1-phosphate adenyltransferase, EC 2.7.1.167, 2.7.7.70
   ATP + D-Glycero-D-manno-heptose 1-phosphate + proton → ADP-D-glycero-D-manno-heptose + Diphosphate  (cytosol)
   MetaNetX MNXR74523

24. ADP-D-glycero-D-manno-heptose epimerase, EC 5.1.3.20
   ADP-D-glycero-D-manno-heptose → ADP-L-glycero-D-manno-heptose  (cytosol)
   MetaNetX MNXR74422

25. dTDP-4-dehydrorhamnose reductase, reversible, EC 1.1.1.133
   dTDP-4-dehydro-6-deoxy-L-mannose(2-) + proton + Nicotinamide adenine dinucleotide phosphate - reduced ⇌ dTDP-L-rhamnose + Nicotinamide adenine dinucleotide phosphate  (cytosol)
   Genes: ERR1022298.contigs.RAST.CDS.1413
   MetaNetX MNXR69950

26. UDP-3-O-acetylglucosamine deacetylase, EC 3.5.1.108
   Water + UDP-3-O-(3-hydroxytetradecanoyl)-N-acetylglucosamine → Acetate + UDP-3-O-(3-hydroxytetradecanoyl)-D-glucosamine  (cytosol)
   MetaNetX MNXR56025

27. UDP-3-O-(3-hydroxymyristoyl)glucosamine acyltransferase, EC 2.3.1.191
   (R)-3-Hydroxytetradecanoyl-[acyl-carrier protein] + UDP-3-O-(3-hydroxytetradecanoyl)-D-glucosamine → acyl carrier protein + proton + UDP-2,3-bis(3-hydroxytetradecanoyl)glucosamine  (cytosol)
   Genes: ERR1022298.contigs.RAST.CDS.3543
   MetaNetX MNXR38093

28. Lipid A disaccaride synthase, EC 2.4.1.182
   2,3-Bis(3-hydroxytetradecanoyl)-beta-D-glucosaminyl 1-phosphate + UDP-2,3-bis(3-hydroxytetradecanoyl)glucosamine → proton + Lipid A Disaccharide + UDP  (cytosol)
   Genes: ERR1022298.contigs.RAST.CDS.2837
   MetaNetX MNXR55674

29. Tetraacyldisaccharide 4kinase, EC 2.7.1.130
   ATP + Lipid A Disaccharide → ADP + proton + 2,3,23-Tetrakis(beta-hydroxymyristoyl)-D-glucosaminyl-1,6-beta-D-glucosamine 1,4-bisphosphate  (cytosol)
   Genes: ERR1022298.contigs.RAST.CDS.1781
   MetaNetX MNXR5010

30. UDP-sugar hydrolase, EC 3.6.1.45
   Water + UDP-2,3-bis(3-hydroxytetradecanoyl)glucosamine → 2 proton + 2,3-Bis(3-hydroxytetradecanoyl)-beta-D-glucosaminyl 1-phosphate + UMP  (cytosol)
   Genes: ERR1022298.contigs.RAST.CDS.365
   MetaNetX MNXR5314